7-cyano-7-deazaguanine biosynthesis in Pontibacillus marinus BH030004 = DSM 16465

Class: Purine metabolism. Proteins placed by automatic annotation (unreviewed entries).

Member: 6-carboxytetrahydropterin synthase (EC 4.1.2.50). Genes: N783_05380 (A0A0A5GEB1), N783_00685 (A0A0A5GIE3)
  7,8-dihydroneopterin 3'-triphosphate + H2O = 6-carboxy-5,6,7,8-tetrahydropterin + triphosphate + acetaldehyde + 2 H(+) [RHEA:27966]
Member: 7-carboxy-7-deazaguanine synthase (EC 4.3.99.3). Genes: queE (N783_05385, A0A0A5GC15)
  6-carboxy-5,6,7,8-tetrahydropterin + H(+) = 7-carboxy-7-carbaguanine + NH4(+) [RHEA:27974]
Member: 7-cyano-7-deazaguanine synthase (EC 6.3.4.20). Genes: queC (N783_05375, A0A0A5I121)
  7-carboxy-7-carbaguanine + NH4(+) + 2 ATP = 7-cyano-7-carbaguanine + 2 AMP + 2 diphosphate + 2 H(+) [RHEA:27982]
